A pathway in Pan troglodytes.

How the pathway is wired (the order is not curated; it follows the arrows of the diagram):
1. Ligand -> NFE2L2:KEAP1 complex
2. NFE2L2:KEAP1 complex -> Degradation
3. NFE2L2:KEAP1 complex -> NFE2L2:Ligand complex + KEAP1
4. NFE2L2:Ligand complex -> ARE (RXRA:Ligand:NFE2L2 complex)

Also drawn, without a connecting line: (CES3, ADH7, CBR1, ALDH3A1, CYP2A6, CBR3, CES5A, PTGR1, NQO1, CES1, CES4A, CES2, CYP4A11); (HGF, FGF13, EPHA3, TGFB1, TGFB2, TGFA, NRG1, EGR1, EPHA2, HBEGF, TGFBR2, PDGFB, AGER); (PPARD, MAFF, MAFG, NFE2L2); (ME1, HSP90AB1, PGD, G6PD, HSP90AA1, DNAJB1, SERPINA1, SQSTM1, HMOX1, HSPA1A (HSPA1B)); (GSTA1, UGT1A4, MGST3, GSTA3, GSTT1, UGT1A7, UGT1A6, UGT1A9, GSTP1, GSTA5, UGT1A1, GSTA4, GSTT2 (LOC107966203), UGT2B7 (LOC471217), GSTA2, MGST2, UGT1A3, GSTM5, GSTM1, GSTM2, GSTM3, GSTM4); (PRDX1, GPX2, BLVRB, GCLC, SLC7A11, TXN, SOD3, GPX3, GSR, SRXN1, TXNRD1, PRDX6, GGT1, GCLM, FTL, FTH1, TXNRD3); (SLC2A1, SLC2A11, SLC2A13, ABCC2, ABCC4, SLC2A9, SLC2A7, SLC2A14, ABCC3, SLC2A10, SLC2A12, ABCC5, SLC2A5, SLC2A4, SLC2A2, SLC2A6, SLC2A8, SLC2A3, SLC5A2, SLC5A1, SLC5A4, SLC5A10, SLC5A9, SLC5A6, SLC5A11, SLC5A12, SLC5A3, SLC5A7, SLC5A8, SLC5A5, SLC6A2, SLC6A1, SLC6A4, SLC6A11, SLC6A9, SLC6A6, SLC6A13, SLC6A14, SLC6A3, SLC6A7, SLC6A8, SLC6A5, SLC6A16, SLC6A15, SLC6A18, SLC6A20, SLC6A17, SLC6A19, SLC39A2, SLC39A1, SLC39A4, SLC39A10, SLC39A9, SLC39A6, SLC39A11, SLC39A12, SLC39A3, SLC39A7, SLC39A8, SLC39A5, SLC39A13, SLC39A14)

Members (136): SLC2A1, CES3, ME1, PRDX1, GSTA1, SLC2A11, GPX2, HGF, FGF13, BLVRB, GCLC, MGST3, SLC7A11, NFE2L2, GSTA3, SLC2A13, ABCC2, TXN, ABCC4, SOD3, SLC2A9, GPX3, ADH7, EPHA3, GSR, HSP90AB1, SLC2A7, SLC2A14, SRXN1, PGD, CBR1, ALDH3A1, PPARD, CBR3, TGFB1, G6PD, TXNRD1, TGFB2, ABCC3, GSTP1, CES5A, PTGR1, GSTA5, UGT1A1, PRDX6, HSP90AA1, GGT1, GSTA4, NQO1, DNAJB1, CES1, CES4A, TGFA, LOC107966203, LOC471217, SLC2A10, SLC2A12, GSTA2, GCLM, ABCC5, MAFF, NRG1, SLC2A5, MGST2, SERPINA1, SQSTM1, EGR1, CES2, SLC2A4, SLC2A2, SLC2A6, SLC2A8, FTL, EPHA2, HMOX1, MAFG, HBEGF, HSPA1B, KEAP1, FTH1, TGFBR2, SLC2A3, PDGFB, AGER, TXNRD3, CYP4A11, RXRA, GSTM5, GSTM1, GSTM2, GSTM3, GSTM4, SLC5A2, SLC5A1, SLC5A4, SLC5A10, SLC5A9, SLC5A6, SLC5A11, SLC5A12, SLC5A3, SLC5A7, SLC5A8, SLC5A5, SLC6A2, SLC6A1, SLC6A4, SLC6A11, SLC6A9, SLC6A6, SLC6A13, SLC6A14, SLC6A3, SLC6A7, SLC6A8, SLC6A5, SLC6A16, SLC6A15, SLC6A18, SLC6A20, SLC6A17, SLC6A19, SLC39A2, SLC39A1, SLC39A4, SLC39A10, SLC39A9, SLC39A6, SLC39A11, SLC39A12, SLC39A3, SLC39A7, SLC39A8, SLC39A5, SLC39A13, SLC39A14

Compounds: Ligand

Pathway name: NRF2 pathway
Pan troglodytes pathway, WikiPathways WP2884
This pathway was inferred from Homo sapiens pathway WP2884.gpml (WP2884_r137766) with a 92.0% conversion rate.
Classified as: nuclear factor, erythroid 2 like 2 signaling pathway; regulatory pathway

NRF2 is part of a group of transcription factors called nuclear receptors. It is activated under oxidative stress conditions and subsequently activates several antioxidative genes and proteins. 


Proteins on this pathway have targeted assays available via the CPTAC Assay Portal.

Diagram labels: TATA box; NRF2 target genes; Phase 1 proteins; Phase 2 proteins; Antioxidant proteins; Transcription Factors; Transport; Growth factor and receptors; Other
Literature for components:
- GPX2: PMID 15923610
- UGT1A4: PMID 21420387
- UGT1A7: PMID 21420387
- UGT1A6: PMID 21420387
- UGT1A9: PMID 21420387
- UGT1A1: PMID 21420387
- NQO1: PMID 21189866
- UGT2B7 (LOC471217): PMID 21420387
- UGT1A3: PMID 21420387
References:
- Wang JC et al. (2004) Chromatin immunoprecipitation (ChIP) scanning identifies primary glucocorticoid receptor target genes. Proc Natl Acad Sci U S A. PMID 15501915
- Pascussi JM et al. (2003) The expression of CYP2B6, CYP2C9 and CYP3A4 genes: a tangle of networks of nuclear and steroid receptors. Biochim Biophys Acta. PMID 12573484
- Banning A et al. (2005) The GI-GPx gene is a target for Nrf2. Mol Cell Biol. PMID 15923610
- Haarmann-Stemmann T et al. (2009) Growth factors, cytokines and their receptors as downstream targets of arylhydrocarbon receptor (AhR) signaling pathways. Biochem Pharmacol. PMID 18848820
- Maglich JM et al. (2004) The nuclear receptor CAR is a regulator of thyroid hormone metabolism during caloric restriction. J Biol Chem. PMID 15004031
- Gao H et al. (2008) Genome-wide identification of estrogen receptor alpha-binding sites in mouse liver. Mol Endocrinol. PMID 17901129
- Mandard S et al. (2004) Peroxisome proliferator-activated receptor alpha target genes. Cell Mol Life Sci. PMID 14999402
- Timsit YE et al. (2007) CAR and PXR: the xenobiotic-sensing receptors. Steroids. PMID 17284330
- Gadaleta RM et al. (2010) Bile acids and their nuclear receptor FXR: Relevance for hepatobiliary and gastrointestinal disease. Biochim Biophys Acta. PMID 20399894
- Drocourt L et al. (2002) Expression of CYP3A4, CYP2B6, and CYP2C9 is regulated by the vitamin D receptor pathway in primary human hepatocytes. J Biol Chem. PMID 11991950
- Hayes JD et al. (2009) NRF2 and KEAP1 mutations: permanent activation of an adaptive response in cancer. Trends Biochem Sci. PMID 19321346
- Handschin C et al. (2005) Regulatory network of lipid-sensing nuclear receptors: roles for CAR, PXR, LXR, and FXR. Arch Biochem Biophys. PMID 15581595
- Han S et al. (2009) Mechanism of vitamin D receptor inhibition of cholesterol 7alpha-hydroxylase gene transcription in human hepatocytes. Drug Metab Dispos. PMID 19106115
- Le Vee M et al. (2010) Involvement of aryl hydrocarbon receptor in basal and 2,3,7,8-tetrachlorodibenzo-p-dioxin-induced expression of target genes in primary human hepatocytes. Toxicol In Vitro. PMID 20619336
- Rowlands JC et al. (1997) Aryl hydrocarbon receptor-mediated signal transduction. Crit Rev Toxicol. PMID 9099515
- Maglich JM et al. (2003) Identification of a novel human constitutive androstane receptor (CAR) agonist and its use in the identification of CAR target genes. J Biol Chem. PMID 12611900
- Mueller M et al. (2010) Nrf2 target genes are induced under marginal selenium-deficiency. Genes Nutr. PMID 21189866
- Echchgadda I et al. (2004) Dehydroepiandrosterone sulfotransferase is a target for transcriptional induction by the vitamin D receptor. Mol Pharmacol. PMID 14978251
- Bock KW (2011) From differential induction of UDP-glucuronosyltransferases in rat liver to characterization of responsible ligand-activated transcription factors, and their multilevel crosstalk in humans. Biochem Pharmacol. PMID 21420387
- Lindsey S et al. (2011) The aryl hydrocarbon receptor (AHR) transcription factor regulates megakaryocytic polyploidization. Br J Haematol. PMID 21226706
- Hariparsad N et al. (2009) Identification of pregnane-X receptor target genes and coactivator and corepressor binding to promoter elements in human hepatocytes. Nucleic Acids Res. PMID 19129222
- Weiss C et al. (2008) TCDD deregulates contact inhibition in rat liver oval cells via Ah receptor, JunD and cyclin A. Oncogene. PMID 17952121
- Smoak KA et al. (2004) Mechanisms of glucocorticoid receptor signaling during inflammation. Mech Ageing Dev. PMID 15541765
- Sugatani J et al. (2001) The phenobarbital response enhancer module in the human bilirubin UDP-glucuronosyltransferase UGT1A1 gene and regulation by the nuclear receptor CAR. Hepatology. PMID 11343253
- Cai Y et al. (2002) The role of hepatocyte RXR alpha in xenobiotic-sensing nuclear receptor-mediated pathways. Eur J Pharm Sci. PMID 11803135
- Vezina CM et al. (2004) Subchronic exposure to TCDD, PeCDF, PCB126, and PCB153: effect on hepatic gene expression. Environ Health Perspect. PMID 15598615
- Li AC et al. (2004) PPAR- and LXR-dependent pathways controlling lipid metabolism and the development of atherosclerosis. J Lipid Res. PMID 15489539
- Rodriguez-Sosa M et al. (2005) Over-production of IFN-gamma and IL-12 in AhR-null mice. FEBS Lett. PMID 16289099
- Hashimoto K et al. (2011) Crosstalk of thyroid hormone receptor and liver X receptor in lipid metabolism and beyond [Review]. Endocr J. PMID 21908933
- Marchand A et al. (2005) 2,3,7,8-Tetrachlorodibenzo-p-dioxin induces insulin-like growth factor binding protein-1 gene expression and counteracts the negative effect of insulin. Mol Pharmacol. PMID 15496506
- Mimura J et al. (2003) Functional role of AhR in the expression of toxic effects by TCDD. Biochim Biophys Acta. PMID 12573486
- Koehle C et al. (2007) Coordinate regulation of Phase I and II xenobiotic metabolisms by the Ah receptor and Nrf2. Biochem Pharmacol. PMID 17266942
- Rochette-Egly C et al. (2009) Dynamic and combinatorial control of gene expression by nuclear retinoic acid receptors (RARs). Nucl Recept Signal. PMID 19471584
- Echchgadda I et al. (2007) The xenobiotic-sensing nuclear receptors pregnane X receptor, constitutive androstane receptor, and orphan nuclear receptor hepatocyte nuclear factor 4alpha in the regulation of human steroid-/bile acid-sulfotransferase. Mol Endocrinol. PMID 17595319
- Weiss C et al. (2005) TCDD induces c-jun expression via a novel Ah (dioxin) receptor-mediated p38-MAPK-dependent pathway. Oncogene. PMID 15897893
- Willson TM et al. (2002) PXR, CAR and drug metabolism. Nat Rev Drug Discov. PMID 12120277
- Hockley SL et al. (2007) AHR- and DNA-damage-mediated gene expression responses induced by benzo(a)pyrene in human cell lines. Chem Res Toxicol. PMID 17944540
- Nilsson S et al. (2011) Estrogen receptors: therapies targeted to receptor subtypes. Clin Pharmacol Ther. PMID 21124311
- Tachibana K et al. (2005) Gene expression profiling of potential peroxisome proliferator-activated receptor (PPAR) target genes in human hepatoblastoma cell lines inducibly expressing different PPAR isoforms. Nucl Recept. PMID 16197558
- Pavek P et al. (2008) Xenobiotic-induced transcriptional regulation of xenobiotic metabolizing enzymes of the cytochrome P450 superfamily in human extrahepatic tissues. Curr Drug Metab. PMID 18288955
- Krogsdam AM et al. (2002) Nuclear receptor corepressor-dependent repression of peroxisome-proliferator-activated receptor delta-mediated transactivation. Biochem J. PMID 11903058
- Jeon MS et al. (2000) The murine IL-2 promoter contains distal regulatory elements responsive to the Ah receptor, a member of the evolutionarily conserved bHLH-PAS transcription factor family. J Immunol. PMID 11120824
- Fijten RR et al. (2013) Pathways for ligand activated nuclear receptors to unravel the genomic responses induced by hepatotoxicants. Curr Drug Metab. PMID 24261707
- Xu RX et al. (2004) A structural basis for constitutive activity in the human CAR/RXRalpha heterodimer. Mol Cell. PMID 15610735